Organism: Sequoiadendron giganteum
Source: MapMan bin assignment (PLAZA 5.0)

Genes assigned to this bin (1):
- SEGI_32878

MapMan bin: Chromatin organisation > DNA methylation > RNA-directed DNA methylation (RdDM) pathway > regulatory protein (IDN/IDP)
Identifier: 12.5.1.4
Parent bin: Chromatin organisation > DNA methylation > RNA-directed DNA methylation (RdDM) pathway
